MapMan bin: Cell cycle organisation > mitosis and meiosis
Species: Zoysia japonica ssp. nagirizaki
Database: MapMan bin assignment (PLAZA 5.0)
Identifier: 13.3
Parent bin: Cell cycle organisation
Child terms with annotated genes: Cell cycle organisation > mitosis and meiosis > chromatin condensation (10); Cell cycle organisation > mitosis and meiosis > chromosome segregation (16); Cell cycle organisation > mitosis and meiosis > metaphase to anaphase transition (16); Cell cycle organisation > mitosis and meiosis > sister chromatid separation (19); Cell cycle organisation > mitosis and meiosis > meiotic recombination (41)

Cell cycle organisation > mitosis and meiosis > chromatin condensation (10):
- Zjn_sc00128.1.g00050.1.am.mk
- Zjn_sc00046.1.g00020.1.sm.mk
- Zjn_sc00128.1.g00040.1.sm.mk
- Zjn_sc00034.1.g03980.1.sm.mkhc
- Zjn_sc00009.1.g03480.1.sm.mkhc
- Zjn_sc00073.1.g00570.1.am.mkhc
- Zjn_sc00060.1.g00310.1.sm.mk
- Zjn_sc00060.1.g00300.1.am.mkhc
- Zjn_sc00001.1.g11850.1.sm.mkhc
- Zjn_sc00093.1.g00560.1.sm.mk

Cell cycle organisation > mitosis and meiosis > chromosome segregation (16):
Zjn_sc00001.1.g09090.1.sm.mkhc Zjn_sc00005.1.g00820.1.am.mkhc Zjn_sc00005.1.g01920.1.am.mk Zjn_sc00006.1.g02370.1.am.mk Zjn_sc00007.1.g01980.1.sm.mkhc Zjn_sc00012.1.g07660.1.sm.mk Zjn_sc00013.1.g05070.1.sm.mkhc Zjn_sc00018.1.g02605.1.br Zjn_sc00018.1.g02610.1.sm.mkhc Zjn_sc00024.1.g01060.1.am.mkhc Zjn_sc00039.1.g00180.1.am.mkhc Zjn_sc00039.1.g00210.1.am.mk Zjn_sc00060.1.g00870.1.sm.mkhc Zjn_sc00092.1.g00340.1.sm.mkhc Zjn_sc00148.1.g00440.1.sm.mk Zjn_sc00598.1.g00010.1.sm.mk

Cell cycle organisation > mitosis and meiosis > metaphase to anaphase transition (16):
- Zjn_sc00002.1.g09000.1.sm.mkhc
- Zjn_sc00003.1.g14330.1.sm.mkhc
- Zjn_sc00007.1.g02650.1.sm.mkhc
- Zjn_sc00007.1.g07880.1.sm.mk
- Zjn_sc00012.1.g00760.1.am.mkhc
- Zjn_sc00017.1.g01900.1.am.mk
- Zjn_sc00020.1.g02990.1.sm.mkhc
- Zjn_sc00022.1.g04310.1.am.mk
- Zjn_sc00023.1.g02100.1.am.mk
- Zjn_sc00026.1.g02650.1.am.mk
- Zjn_sc00037.1.g02880.1.am.mk
- Zjn_sc00043.1.g02710.1.am.mk
- Zjn_sc00044.1.g04830.1.am.mkhc
- Zjn_sc00056.1.g00220.1.sm.mk
- Zjn_sc00088.1.g00600.1.sm.mkhc
- Zjn_sc03665.1.g00020.1.am.mkhc

Cell cycle organisation > mitosis and meiosis > sister chromatid separation (19):
- Zjn_sc00006.1.g06380.1.sm.mkhc
- Zjn_sc00009.1.g04740.1.am.mkhc
- Zjn_sc00010.1.g02120.1.sm.mkhc
- Zjn_sc00017.1.g00690.1.sm.mkhc
- Zjn_sc00017.1.g07880.1.am.mkhc
- Zjn_sc00027.1.g00710.1.sm.mk
- Zjn_sc00028.1.g03430.1.sm.mk
- Zjn_sc00030.1.g01290.1.sm.mk
- Zjn_sc00030.1.g01300.1.sm.mk
- Zjn_sc00034.1.g05790.1.sm.mkhc
- Zjn_sc00045.1.g01660.1.am.mk
- Zjn_sc00045.1.g03340.1.am.mkhc
- Zjn_sc00056.1.g00810.1.am.mk
- Zjn_sc00056.1.g01500.1.am.mk
- Zjn_sc00086.1.g00620.1.sm.mkhc
- Zjn_sc00092.1.g01220.1.sm.mkhc
- Zjn_sc00096.1.g00990.1.sm.mkhc
- Zjn_sc00162.1.g00390.1.am.mkhc
- Zjn_sc00206.1.g00260.1.sm.mkhc

Cell cycle organisation > mitosis and meiosis > meiotic recombination (41):
- Zjn_sc00002.1.g10350.1.sm.mkhc
- Zjn_sc00050.1.g00670.1.sm.mkhc
- Zjn_sc00017.1.g05190.1.am.mkhc
- Zjn_sc00047.1.g02230.1.sm.mkhc
- Zjn_sc00090.1.g00650.1.cf.mkhc
- Zjn_sc00017.1.g06500.1.sm.mk
- Zjn_sc00148.1.g00780.1.am.mk
- Zjn_sc00006.1.g01790.1.sm.mkhc
- Zjn_sc00144.1.g00210.1.es.mkhc
- Zjn_sc00088.1.g00800.1.am.mkhc
- Zjn_sc00008.1.g08550.1.sm.mk
- Zjn_sc00001.1.g04160.1.sm.mkhc
- Zjn_sc00068.1.g03780.1.sm.mkhc
- Zjn_sc00035.1.g00610.1.sm.mkhc
- Zjn_sc00012.1.g08180.1.am.mkhc
- Zjn_sc00012.1.g00480.1.am.mkhc
- Zjn_sc00065.1.g00720.1.sm.mk
- Zjn_sc00008.1.g01090.1.sm.mk
- Zjn_sc00007.1.g03130.1.sm.mkhc
- Zjn_sc00008.1.g07450.1.sm.mk
- Zjn_sc00004.1.g02570.1.sm.mkhc
- Zjn_sc00028.1.g02140.1.sm.mk
- Zjn_sc00122.1.g00270.1.sm.mk
- Zjn_sc00021.1.g02420.1.sm.mkhc
- Zjn_sc00005.1.g08910.1.sm.mkhc
- Zjn_sc00013.1.g00480.1.sm.mkhc
- Zjn_sc00006.1.g04750.1.am.mk
- Zjn_sc00043.1.g01770.1.sm.mkhc
- Zjn_sc00017.1.g03000.1.sm.mk
- Zjn_sc00069.1.g01620.1.sm.mk
- Zjn_sc00009.1.g03950.1.am.mk
- Zjn_sc00014.1.g09550.1.sm.mk
- Zjn_sc00234.1.g00010.1.sm.mk
- Zjn_sc00063.1.g02840.1.sm.mk
- Zjn_sc00028.1.g04360.1.sm.mk
- Zjn_sc00037.1.g04590.1.sm.mkhc
- Zjn_sc00078.1.g03030.1.am.mk
- Zjn_sc00007.1.g00210.1.sm.mk
- Zjn_sc00004.1.g11080.1.am.mkhc
- Zjn_sc00033.1.g01730.1.am.mk
- Zjn_sc00019.1.g02320.1.am.mk
